Glycogen biosynthesis in Diaminobutyricimonas aerilata

Class: Glycan biosynthesis. Proteins placed by automatic annotation (unreviewed entries).

Member: glucose-1-phosphate adenylyltransferase (EC 2.7.7.27). Genes: glgC (CLV46_1763, A0A2M9CK00)
  alpha-D-glucose 1-phosphate + ATP + H(+) = ADP-alpha-D-glucose + diphosphate [RHEA:12120]
Member: maltokinase (EC 2.7.1.175). Genes: CLV46_2206 (A0A2M9CL60)
  D-maltose + ATP = alpha-maltose 1-phosphate + ADP + H(+) [RHEA:31915]
Other members. Genes: glgB (CLV46_1352, A0A2M9CIU8)
